# Phosphotransferase system (PTS) - Paraclostridium bifermentans
KEGG pathway pbif02060
Organism: Paraclostridium bifermentans (Prokaryotes > Bacteria > Clostridia > Paraclostridium)
Genes are placed on KEGG's reference pathway by orthology. The organism may not use every step.
Only part of this genome's gene assignments is listed here.
Class: Environmental Information Processing > Membrane transport

The phosphoenolpyruvate (PEP)-dependent phosphotransferase system (PTS) is a major mechanism used by bacteria for uptake of carbohydrates, particularly hexoses, hexitols, and disaccharides, where the source of energy is from PEP. The PTS consists of two general components, enzyme I (EI) and histidine phosphocarrier protein (HPr), and of membrane-bound sugar specific permeases (enzymes II). Each enzyme II (EII) complex consists of one or two hydrophobic integral membrane domains (domains C and D) and two hydrophilic domains (domains A and B). EII complexes may exist as distinct proteins or as a single multidomain protein. The PTS catalyzes the uptake of carbohydrates and their conversion into their respective phosphoesters during transport. There are four successive phosphoryl transfers in the PTS. Initial autophosphorylation of EI, using PEP as a substrate, is followed by transfer of the phosphoryl group from EI to HPr. EIIA catalyzes the self-phosphoryl transfer from HPr after which the phosphoryl group is transferred to histidine or cysteine residues of EIIB. The sugar is transported through the membrane-bound EIIC and is phosphorylated by the appropriate sugar-specific EIIB.

Interactions and regulation (reference wiring, genes placed by orthology):
Key: -> activation, -| inhibition, => induced expression, =| repressed expression, --- binding, -+- dissociation, ..> indirect effect, -/- lost interaction, ... state change.
pfkB is linked to beta-D-Fructose 1,6-bisphosphate (relation type not given)
D-Glucose/D-Glucoside is linked to KXZ80_14195 [ptsG] (relation type not given)
KXZ80_14195 [ptsG] is linked to D-Glucose 6-phosphate (relation type not given)
Sucrose is linked to KXZ80_11750 [scrA] (relation type not given)
KXZ80_11750 [scrA] is linked to Sucrose 6-phosphate (relation type not given)
N-Acetyl-D-galactosamine is linked to the complex of agaB + KXZ80_13295 [agaF] (relation type not given)
The complex of agaB + KXZ80_13295 [agaF] is linked to N-Acetyl-D-galactosamine 6-phosphate (relation type not given)
D-Galactosamine is linked to KXZ80_13295 [agaF] (relation type not given)
KXZ80_13295 [agaF] is linked to D-Galactosamine 6-phosphate (relation type not given)
Ascorbate is linked to the complex of KXZ80_04695 [ulaA] + KXZ80_04685 [ulaC] + KXZ80_04690 [ulaB] (relation type not given)
The complex of KXZ80_04695 [ulaA] + KXZ80_04685 [ulaC] + KXZ80_04690 [ulaB] is linked to L-Ascorbate 6-phosphate (relation type not given)
Cellobiose/Chitobiose is linked to the complex of KXZ80_10255 [celA] + KXZ80_10260 [celC]/KXZ80_10270 [celC] (relation type not given)
The complex of KXZ80_10255 [celA] + KXZ80_10260 [celC]/KXZ80_10270 [celC] is linked to N,N'-Diacetylchitobiose 6'-phosphate/6-Phospho-beta-D-glucosyl-(1,4)-D-glucose (relation type not given)

Genes:
pfkB (KXZ80_05510): 1-phosphofructokinase [K00882; EC 2.7.1.56]
KXZ80_13295: PTS sugar transporter subunit IIA [K02744; EC 2.7.1.-]
agaB (KXZ80_13310): N-acetylgalactosamine PTS system EIIB component [K02745; EC 2.7.1.-]
KXZ80_10260: PTS lactose/cellobiose transporter subunit IIA [K02759; EC 2.7.1.196, 2.7.1.205]
KXZ80_10270: PTS lactose/cellobiose transporter subunit IIA [K02759; EC 2.7.1.196, 2.7.1.205]
KXZ80_10255: PTS sugar transporter subunit IIB [K02760; EC 2.7.1.196, 2.7.1.205]
KXZ80_02200: PTS fructose transporter subunit IIBC [K02770; EC 2.7.1.202]
KXZ80_05515: fructose-specific PTS transporter subunit EIIC [K02770; EC 2.7.1.202]
KXZ80_11750: PTS transporter subunit EIIC [K02810; EC 2.7.1.211]
KXZ80_04685: PTS sugar transporter subunit IIA [K02821; EC 2.7.1.194]
KXZ80_04690: PTS sugar transporter subunit IIB [K02822; EC 2.7.1.194]
KXZ80_04695: PTS ascorbate transporter subunit IIC [K03475]
ptsP (KXZ80_13370): phosphoenolpyruvate--protein phosphotransferase [K08483; EC 2.7.3.9]
KXZ80_05695: PTS transporter subunit IIBC [K20108; EC 2.7.1.208]
KXZ80_14195: PTS transporter subunit EIIC [K20118; EC 2.7.1.199]
